Glycerophospholipid metabolism in Mycobacterium triviale DSM 44153
Subsystem of EMBL GEMs Mycobacterium triviale DSM 44153, a genome-scale metabolic model of Mycobacterium triviale DSM 44153. It holds 69 reactions and 20 genes.
The model file names no subsystems; reactions are grouped by the subsystem or pathway that their identifiers have in BiGG, VMH, KEGG or MetaCyc, so a group may be only a fragment of its pathway.

- 2-Acyl-sn-glycero-3-phosphoethanolamine (n-C12:0) + ATP + Dodecanoate (n-C12:0) => AMP + Phosphatidylethanolamine (didodecanoyl, n-C12:0) + Diphosphate in the cytosol. 2-acyl-glycerophospho-ethanolamine acyltransferase (n-C12:0), no gene assigned.
- 2-Acyl-sn-glycero-3-phosphoethanolamine (n-C14:0) + ATP + Tetradecanoate (n-C14:0) => AMP + Phosphatidylethanolamine (ditetradecanoyl, n-C14:0) + Diphosphate in the cytosol. 2-acyl-glycerophospho-ethanolamine acyltransferase (n-C14:0), no gene assigned.
- 2-Acyl-sn-glycero-3-phosphoethanolamine (n-C14:1) + ATP + Tetradecenoate (n-C14:1) => AMP + Phosphatidylethanolamine (ditetradec-7-enoyl, n-C14:1) + Diphosphate in the cytosol. 2-acyl-glycerophospho-ethanolamine acyltransferase (n-C14:1), no gene assigned.
- 2-Acyl-sn-glycero-3-phosphoethanolamine (n-C16:1) + ATP + Hexadecenoate (n-C16:1) => AMP + Phosphatidylethanolamine (dihexadec-9enoyl, n-C16:1) + Diphosphate in the cytosol. 2-acyl-glycerophospho-ethanolamine acyltransferase (n-C16:1), no gene assigned.
- 2-Acyl-sn-glycero-3-phosphoglycerol (n-C12:0) + ATP + Dodecanoate (n-C12:0) => AMP + Phosphatidylglycerol (didodecanoyl, n-C12:0) + Diphosphate in the cytosol. 2-acyl-glycerophospho-glycerol acyltransferase (n-C12:0), no gene assigned.
- 2-Acyl-sn-glycero-3-phosphoglycerol (n-C14:0) + ATP + Tetradecanoate (n-C14:0) => AMP + Phosphatidylglycerol (ditetradecanoyl, n-C14:0) + Diphosphate in the cytosol. 2-acyl-glycerophospho-glycerol acyltransferase (n-C14:0), no gene assigned.
- 2-Acyl-sn-glycero-3-phosphoglycerol (n-C14:1) + ATP + Tetradecenoate (n-C14:1) => AMP + Phosphatidylglycerol (ditetradec-7-enoyl, n-C14:1) + Diphosphate in the cytosol. 2-acyl-glycerophospho-glycerol acyltransferase (n-C14:1), no gene assigned.
- 2-Acyl-sn-glycero-3-phosphoglycerol (n-C16:1) + ATP + Hexadecenoate (n-C16:1) => AMP + Phosphatidylglycerol (dihexadec-9-enoyl, n-C16:1) + Diphosphate in the cytosol. 2-acyl-glycerophospho-glycerol acyltransferase (n-C16:1), no gene assigned.
- 2-Acyl-sn-glycero-3-phosphoglycerol (n-C18:1) + ATP + Octadecenoate (n-C18:1) => AMP + Phosphatidylglycerol (dioctadec-11-enoyl, n-C18:1) + Diphosphate in the cytosol. 2-acyl-glycerophospho-glycerol acyltransferase (n-C18:1), no gene assigned.
- Acetol + H+ + NADH => (R)-Propane-1,2-diol + NAD+ in the cytosol. Aldose reductase (acetol), no gene assigned.
- 1,2-Diacyl-sn-glycerol (didodecanoyl, n-C12:0) + ATP => ADP + H+ + 1,2-didodecanoyl-sn-glycerol 3-phosphate in the cytosol. Diacylglycerol kinase (n-C12:0), encoded by WP_085110743.1.
- CTP + H+ + 1,2-didodecanoyl-sn-glycerol 3-phosphate => CDP-1,2-didodecanoylglycerol + Diphosphate in the cytosol. CDP-diacylglycerol synthetase (n-C12:0) (EC 2.7.7.41), encoded by WP_085110948.1.
- CDP-1,2-didodecanoylglycerol + H2O => CMP + 2 H+ + 1,2-didodecanoyl-sn-glycerol 3-phosphate in the cytosol. CDP-Diacylglycerol pyrophostatase (n-C12:0) (EC 3.6.1.26), no gene assigned.
- 1,2-Diacyl-sn-glycerol (ditetradecanoyl, n-C14:0) + ATP => ADP + H+ + 1,2-ditetradecanoyl-sn-glycerol 3-phosphate in the cytosol. Diacylglycerol kinase (n-C14:0), encoded by WP_085110743.1.
- CTP + H+ + 1,2-ditetradecanoyl-sn-glycerol 3-phosphate => CDP-1,2-ditetradecanoylglycerol + Diphosphate in the cytosol. CDP-diacylglycerol synthetase (n-C14:0) (EC 2.7.7.41), encoded by WP_085110948.1.
- CDP-1,2-ditetradecanoylglycerol + H2O => CMP + 2 H+ + 1,2-ditetradecanoyl-sn-glycerol 3-phosphate in the cytosol. CDP-Diacylglycerol pyrophostatase (n-C14:0) (EC 3.6.1.26), no gene assigned.
- 1,2-Diacyl-sn-glycerol (ditetradec-7-enoyl, n-C14:1) + ATP => ADP + H+ + 1,2-ditetradec-7-enoyl-sn-glycerol 3-phosphate in the cytosol. Diacylglycerol kinase (n-C14:1), encoded by WP_085110743.1.
- 1,2-Diacyl-sn-glycerol (dihexadecanoyl, n-C16:0) + ATP => ADP + H+ + 1,2-dihexadecanoyl-sn-glycerol 3-phosphate in the cytosol. Diacylglycerol kinase (n-C16:0) (EC 2.7.1.107), encoded by WP_085109351.1 or WP_085110743.1.
- CTP + H+ + 1,2-dihexadecanoyl-sn-glycerol 3-phosphate => CDP-1,2-dihexadecanoylglycerol + Diphosphate in the cytosol. CDP-diacylglycerol synthetase (n-C16:0) (EC 2.7.7.41), encoded by WP_085107361.1 or WP_085110948.1.
- CDP-1,2-dihexadecanoylglycerol + Myo-Inositol => CMP + H+ + Phosphatidyl 1D myo inositol in the cytosol. CDPPT160, encoded by WP_085107935.1.
- CDP-1,2-dihexadecanoylglycerol + Glycerol 3-phosphate => CMP + H+ + Phosphatidylglycerophosphate (dihexadecanoyl, n-C16:0) in the cytosol. Phosphatidylglycerol synthase (n-C16:0) (EC 2.7.8.5), encoded by WP_085110973.1 or WP_085110989.1.
- H2O + Phosphatidylglycerophosphate (dihexadecanoyl, n-C16:0) => Phosphatidylglycerol (dihexadecanoyl, n-C16:0) + Phosphate in the cytosol. Phosphatidylglycerol phosphate phosphatase (n-C16:0) (EC 3.1.3.27), no gene assigned.
- CDP-1,2-dihexadecanoylglycerol + L-Serine => CMP + H+ + Phosphatidylserine (dihexadecanoyl, n-C16:0) in the cytosol. Phosphatidylserine syntase (n-C16:0) (EC 2.7.8.8), encoded by WP_085109094.1.
- H+ + Phosphatidylserine (dihexadecanoyl, n-C16:0) => CO2 + Phosphatidylethanolamine (dihexadecanoyl, n-C16:0) in the cytosol. Phosphatidylserine decarboxylase (n-C16:0) (EC 4.1.1.65), encoded by WP_085109095.1.
- 1,2-Diacyl-sn-glycerol (dihexadec-9-enoyl, n-C16:1) + ATP => ADP + H+ + 1,2-dihexadec-9-enoyl-sn-glycerol 3-phosphate in the cytosol. Diacylglycerol kinase (n-C16:1), encoded by WP_085110743.1.
- CTP + H+ + 1,2-dihexadec-9-enoyl-sn-glycerol 3-phosphate => CDP-1,2-dihexadec-9-enoylglycerol + Diphosphate in the cytosol. CDP-diacylglycerol synthetase (n-C16:1) (EC 2.7.7.41), encoded by WP_085110948.1.
- CDP-1,2-dihexadec-9-enoylglycerol + H2O => CMP + 2 H+ + 1,2-dihexadec-9-enoyl-sn-glycerol 3-phosphate in the cytosol. CDP-Diacylglycerol pyrophostatase (n-C16:1) (EC 3.6.1.26), no gene assigned.
- 1,2-Diacyl-sn-glycerol (dioctadecanoyl, n-C18:0) + ATP => ADP + H+ + 1,2-dioctadecanoyl-sn-glycerol 3-phosphate in the cytosol. Diacylglycerol kinase (n-C18:0), encoded by WP_085110743.1.
- CTP + H+ + 1,2-dioctadecanoyl-sn-glycerol 3-phosphate => CDP-1,2-dioctadecanoylglycerol + Diphosphate in the cytosol. CDP-diacylglycerol synthetase (n-C18:0) (EC 2.7.7.41), encoded by WP_085110948.1.
- CDP-1,2-dioctadecanoylglycerol + L-Serine => CMP + H+ + Phosphatidylserine (dioctadecanoyl, n-C18:0) in the cytosol. Phosphatidylserine syntase (n-C18:0) (EC 2.7.8.8), encoded by WP_085109094.1.
- H+ + Phosphatidylserine (dioctadecanoyl, n-C18:0) => CO2 + Phosphatidylethanolamine (dioctadecanoyl, n-C18:0) in the cytosol. Phosphatidylserine decarboxylase (n-C18:0) (EC 4.1.1.65), encoded by WP_085109095.1.
- 1,2-Diacyl-sn-glycerol (dioctadec-11-enoyl, n-C18:1) + ATP => ADP + H+ + 1,2-dioctadec-11-enoyl-sn-glycerol 3-phosphate in the cytosol. Diacylglycerol kinase (n-C18:1), encoded by WP_085110743.1.
- CTP + H+ + 1,2-dioctadec-11-enoyl-sn-glycerol 3-phosphate => CDP-1,2-dioctadec-11-enoylglycerol + Diphosphate in the cytosol. CDP-diacylglycerol synthetase (n-C18:1) (EC 2.7.7.41), encoded by WP_085110948.1.
- CDP-1,2-dioctadec-11-enoylglycerol + H2O => CMP + 2 H+ + 1,2-dioctadec-11-enoyl-sn-glycerol 3-phosphate in the cytosol. CDP-Diacylglycerol pyrophostatase (n-C18:1) (EC 3.6.1.26), no gene assigned.
- Sn-Glycero-3-phosphocholine + H2O => Choline + Glycerol 3-phosphate + H+ in the cytosol. Glycerophosphodiester phosphodiesterase (Glycerophosphocholine) (EC 3.1.4.46), encoded by WP_085110494.1.
- Glycerol 3-phosphate + Palmitoyl-ACP (n-C16:0ACP) => 1-hexadecanoyl-sn-glycerol 3-phosphate + Acyl carrier protein in the cytosol. Glycerol-3-phosphate acyltransferase (C16:0) (EC 2.3.1.15), encoded by WP_085108828.1.
- 1-hexadecanoyl-sn-glycerol 3-phosphate + Palmitoyl-ACP (n-C16:0ACP) => Acyl carrier protein + 1,2-dihexadecanoyl-sn-glycerol 3-phosphate in the cytosol. 1-hexadecanoyl-sn-glycerol 3-phosphate O-acyltransferase (n-C16:0) (EC 2.3.1.51), encoded by WP_085108827.1 or WP_085109355.1 or WP_085110249.1.
- Glycerol 3-phosphate + Octadecanoyl-ACP (n-C18:0ACP) => 1-octadecanoyl-sn-glycerol 3-phosphate + Acyl carrier protein in the cytosol. Glycerol-3-phosphate acyltransferase (C18:0) (EC 2.3.1.15), no gene assigned.
- 1-octadecanoyl-sn-glycerol 3-phosphate + Octadecanoyl-ACP (n-C18:0ACP) => Acyl carrier protein + 1,2-dioctadecanoyl-sn-glycerol 3-phosphate in the cytosol. 1-octadecanoyl-sn-glycerol 3-phosphate O-acyltransferase (n-C18:0) (EC 2.3.1.51), encoded by WP_085109355.1.
- Glycerol 3-phosphate + NAD+ <=> Dihydroxyacetone phosphate + H+ + NADH in the cytosol. Glycerol-3-phosphate dehydrogenase (NAD) (EC 1.1.1.94), encoded by WP_085107700.1 or WP_085109409.1 or WP_085109758.1 or WP_085110169.1.
- 2-Acyl-sn-glycero-3-phosphoethanolamine (n-C16:0) + H2O => Sn-Glycero-3-phosphoethanolamine + H+ + Hexadecanoate (n-C16:0) in the cytosol. Lysophospholipase L2 (2-acylglycerophosphoethanolamine, n-C16:0) (EC 3.1.1.5), encoded by WP_085111115.1.
- Sn-Glycero-3-phosphoethanolamine + H2O => Ethanolamine + Glycerol 3-phosphate + H+ in the cytosol. Glycerophosphodiester phosphodiesterase (Glycerophosphoethanolamine) (EC 3.1.4.46), encoded by WP_085109260.1 or WP_085110494.1.
- 2-Acyl-sn-glycero-3-phosphoethanolamine (n-C18:0) + H2O => Sn-Glycero-3-phosphoethanolamine + H+ + Octadecanoate (n-C18:0) in the cytosol. Lysophospholipase L2 (2-acylglycerophosphoethanolamine, n-C18:0) (EC 3.1.1.5), encoded by WP_085111115.1.
- 2-Acyl-sn-glycero-3-phosphoglycerol (n-C18:0) + ATP + Octadecanoate (n-C18:0) => AMP + Phosphatidylglycerol (dioctadecanoyl, n-C18:0) + Diphosphate in the cytosol. 2-acyl-glycerophospho-glycerol acyltransferase (n-C18:0), no gene assigned.
- 2-Acyl-sn-glycero-3-phosphoglycerol (n-C16:0) + H2O => Glycerophosphoglycerol + H+ + Hexadecanoate (n-C16:0) in the cytosol. Lysophospholipase L2 (2-acylglycerophosphoglycerol, n-C16:0), no gene assigned.
- Glycerophosphoglycerol + H2O => Glycerol + Glycerol 3-phosphate + H+ in the cytosol. Glycerophosphodiester phosphodiesterase (Glycerophosphoglycerol) (EC 3.1.4.46), encoded by WP_085110494.1.
- H2O + 1,2-didodecanoyl-sn-glycerol 3-phosphate => 1,2-Diacyl-sn-glycerol (didodecanoyl, n-C12:0) + Phosphate in the periplasm. Phosphatidate phosphatase (periplasmic, n-C12:0), no gene assigned.
- H2O + 1,2-ditetradecanoyl-sn-glycerol 3-phosphate => 1,2-Diacyl-sn-glycerol (ditetradecanoyl, n-C14:0) + Phosphate in the periplasm. Phosphatidate phosphatase (periplasmic, n-C14:0), no gene assigned.
- H2O + 1,2-ditetradec-7-enoyl-sn-glycerol 3-phosphate => 1,2-Diacyl-sn-glycerol (ditetradec-7-enoyl, n-C14:1) + Phosphate in the periplasm. Phosphatidate phosphatase (periplasmic, n-C14:1), no gene assigned.
- H2O + 1,2-dihexadec-9-enoyl-sn-glycerol 3-phosphate => 1,2-Diacyl-sn-glycerol (dihexadec-9-enoyl, n-C16:1) + Phosphate in the periplasm. Phosphatidate phosphatase (periplasmic, n-C16:1), no gene assigned.
- H2O + 1,2-dioctadecanoyl-sn-glycerol 3-phosphate => 1,2-Diacyl-sn-glycerol (dioctadecanoyl, n-C18:0) + Phosphate in the periplasm. Phosphatidate phosphatase (periplasmic, n-C18:0), no gene assigned.
- H2O + 1,2-dioctadec-11-enoyl-sn-glycerol 3-phosphate => 1,2-Diacyl-sn-glycerol (dioctadec-11-enoyl, n-C18:1) + Phosphate in the periplasm. Phosphatidate phosphatase (periplasmic, n-C18:1), no gene assigned.
- H2O + Phosphatidylethanolamine (didodecanoyl, n-C12:0) => 2-Acyl-sn-glycero-3-phosphoethanolamine (n-C12:0) + Dodecanoate (n-C12:0) + H+ in the periplasm. Phospholipase A1 (phosphatidylethanolamine, n-C12:0) (periplasm), no gene assigned.
- H2O + Phosphatidylethanolamine (ditetradecanoyl, n-C14:0) => 2-Acyl-sn-glycero-3-phosphoethanolamine (n-C14:0) + H+ + Tetradecanoate (n-C14:0) in the periplasm. Phospholipase A1 (phosphatidylethanolamine, n-C14:0) (periplasm), no gene assigned.
- H2O + Phosphatidylethanolamine (ditetradec-7-enoyl, n-C14:1) => 2-Acyl-sn-glycero-3-phosphoethanolamine (n-C14:1) + H+ + Tetradecenoate (n-C14:1) in the periplasm. Phospholipase A1 (phosphatidylethanolamine, n-C14:1) (periplasm), no gene assigned.
- H2O + Phosphatidylethanolamine (dihexadecanoyl, n-C16:0) => 2-Acyl-sn-glycero-3-phosphoethanolamine (n-C16:0) + H+ + Hexadecanoate (n-C16:0) in the periplasm. Phospholipase A1 (phosphatidylethanolamine, n-C16:0) (periplasm) (EC 3.1.1.32), no gene assigned.
- H2O + Phosphatidylethanolamine (dihexadec-9enoyl, n-C16:1) => 2-Acyl-sn-glycero-3-phosphoethanolamine (n-C16:1) + H+ + Hexadecenoate (n-C16:1) in the periplasm. Phospholipase A1 (phosphatidylethanolamine, n-C16:1) (periplasm), no gene assigned.
- H2O + Phosphatidylethanolamine (dioctadecanoyl, n-C18:0) => 2-Acyl-sn-glycero-3-phosphoethanolamine (n-C18:0) + H+ + Octadecanoate (n-C18:0) in the periplasm. Phospholipase A1 (phosphatidylethanolamine, n-C18:0) (periplasm) (EC 3.1.1.32), no gene assigned.
- H2O + Phosphatidylglycerol (didodecanoyl, n-C12:0) => 2-Acyl-sn-glycero-3-phosphoglycerol (n-C12:0) + Dodecanoate (n-C12:0) + H+ in the periplasm. Phospholipase A1 (phosphatidylglycerol, n-C12:0) (periplasm), no gene assigned.
- H2O + Phosphatidylglycerol (ditetradecanoyl, n-C14:0) => 2-Acyl-sn-glycero-3-phosphoglycerol (n-C14:0) + H+ + Tetradecanoate (n-C14:0) in the periplasm. Phospholipase A1 (phosphatidylglycerol, n-C14:0) (periplasm), no gene assigned.
- H2O + Phosphatidylglycerol (ditetradec-7-enoyl, n-C14:1) => 2-Acyl-sn-glycero-3-phosphoglycerol (n-C14:1) + H+ + Tetradecenoate (n-C14:1) in the periplasm. Phospholipase A1 (phosphatidylglycerol, n-C14:1) (periplasm), no gene assigned.
- H2O + Phosphatidylglycerol (dihexadecanoyl, n-C16:0) => 2-Acyl-sn-glycero-3-phosphoglycerol (n-C16:0) + H+ + Hexadecanoate (n-C16:0) in the periplasm. Phospholipase A1 (phosphatidylglycerol, n-C16:0) (periplasm), no gene assigned.
- H2O + Phosphatidylglycerol (dihexadec-9-enoyl, n-C16:1) => 2-Acyl-sn-glycero-3-phosphoglycerol (n-C16:1) + H+ + Hexadecenoate (n-C16:1) in the periplasm. Phospholipase A1 (phosphatidylglycerol, n-C16:1) (periplasm), no gene assigned.
- H2O + Phosphatidylglycerol (dioctadecanoyl, n-C18:0) => 2-Acyl-sn-glycero-3-phosphoglycerol (n-C18:0) + H+ + Octadecanoate (n-C18:0) in the periplasm. Phospholipase A1 (phosphatidylglycerol, n-C18:0) (periplasm), no gene assigned.
- H2O + Phosphatidylglycerol (dioctadec-11-enoyl, n-C18:1) => 2-Acyl-sn-glycero-3-phosphoglycerol (n-C18:1) + H+ + Octadecenoate (n-C18:1) in the periplasm. Phospholipase A1 (phosphatidylglycerol, n-C18:1) (periplasm), no gene assigned.
- H2O + Cdp diacylglycerol (C16:0, C19:0) => CMP + 2 H+ + 1,2-sn-glycerol 3-phosphate in the cytosol. CDP-Diacylglycerol pyrophostatase (C16:0, C19:0), no gene assigned.
- CTP + H+ + 1,2-sn-glycerol 3-phosphate => Diphosphate + Cdp diacylglycerol (C16:0, C19:0) in the cytosol. CDP-diacylglycerol synthetase (C16:0, C19:0), encoded by WP_085107361.1.
- H2O + Cdp diacylglycerol (C19:0, C19:0) => CMP + 2 H+ + 1,2-sn-glycerol 3-phosphate in the cytosol. CDAPPA190, no gene assigned.
- CTP + H+ + 1,2-sn-glycerol 3-phosphate => Diphosphate + Cdp diacylglycerol (C19:0, C19:0) in the cytosol. DASYN190190, encoded by WP_085107361.1.